Pathway: RNA degradation - Pectobacterium versatile
KEGG pathway pvz03018
Organism: Pectobacterium versatile (Prokaryotes > Bacteria > Enterobacteria > Pectobacterium)
Genes are placed on KEGG's reference pathway by orthology. The organism may not use every step.
Class: Genetic Information Processing > Folding, sorting and degradation

[Genes]
OA04_23060: 6-phosphofructokinase isozyme II [K00850; EC 2.7.1.11]
pfkA (OA04_43760): 6-phosphofructokinase [K00850; EC 2.7.1.11]
ppk (OA04_31600): polyphosphate kinase [K00937; EC 2.7.4.1]
pnp (OA04_06850): polynucleotide phosphorylase [K00962; EC 2.7.7.8]
pcnB (OA04_34080): poly(A) polymerase [K00970; EC 2.7.7.19]
eno (OA04_36540): enolase [K01689; EC 4.2.1.11]
rho (OA04_42800): transcription termination factor Rho [K03628]
recQ (OA04_42280): ATP-dependent DNA helicase RecQ [K03654; EC 5.6.2.4]
hfq (OA04_39800): host factor-I protein [K03666]
rhlB (OA04_42820): ATP-dependent RNA helicase RhlB [K03732; EC 5.6.2.7]
dnaK (OA04_39280): chaperone protein DnaK [K04043]
groEL (OA04_05890): molecular chaperone GroEL [K04077; EC 5.6.1.7]
deaD (OA04_06870): DEAD\/DEAH box helicase [K05592; EC 5.6.2.7]
rne (OA04_17310): ribonuclease E [K08300; EC 3.1.26.12]
rppH (OA04_10350): putative (di)nucleoside polyphosphate hydrolase [K08311; EC 3.6.1.-]
rhlE (OA04_27300): ATP-dependent RNA helicase RhlE [K11927; EC 5.6.2.7]
rnr (OA04_37130): exoribonuclease R [K12573; EC 3.1.13.1]
